Shewanella_hanedai_NWS_MAG_00004__testmultiplegenomes_RAST_fbamodel_SEED_model (TheMEMOLab/SalmonMicrobialGenomeAtlas_SMGA): Phenylalanine metabolism
Organism: Shewanella hanedai
9 reactions and 14 genes.
The model file names no subsystems; reactions are grouped by the subsystem or pathway that their identifiers have in BiGG, VMH, KEGG or MetaCyc, so a group may be only a fragment of its pathway.

- NAD + CoA + Acetaldehyde <=> NADH + Acetyl-CoA + H+ in the cytosol_0. acetaldehyde:NAD+ oxidoreductase (CoA-acetylating) (EC 1.2.1.10), encoded by Shewanella_hanedai_NWS_MAG_00004__testmultiplegenomes.RAST.CDS.2184.
- Acetyl-CoA + 5 H+ + Succinyl-CoA => CoA + 3-Oxoadipyl-CoA in the cytosol_0. Succinyl-CoA:acetyl-CoA C-acyltransferase (EC 2.3.1.-, 2.3.1.16, 2.3.1.174), encoded by Shewanella_hanedai_NWS_MAG_00004__testmultiplegenomes.RAST.CDS.695.
- NAD + 4 H+ + (3S)-3-Hydroxyadipyl-CoA <=> NADH + 3-Oxoadipyl-CoA in the cytosol_0. (S)-3-hydroxyacyl-CoA:NAD+ oxidoreductase (EC 1.1.1.157, 1.1.1.35), encoded by Shewanella_hanedai_NWS_MAG_00004__testmultiplegenomes.RAST.CDS.703.
- CoA + (5Z)-7-carboxy-3-oxohept-5-enoyl-CoA <=> Acetyl-CoA + 5-Carboxy-2-pentenoyl-CoA in the cytosol_0. 3-oxo-5,6-dehydrosuberyl-CoA thiolase (EC 2.3.1.16), encoded by Shewanella_hanedai_NWS_MAG_00004__testmultiplegenomes.RAST.CDS.695 or Shewanella_hanedai_NWS_MAG_00004__testmultiplegenomes.RAST.CDS.693.
- ATP + CoA + PACT => PPi + AMP + 2 H+ + Phenylacetyl-CoA in the cytosol_0. Phenylacetate:CoA ligase (EC 6.2.1.30), encoded by Shewanella_hanedai_NWS_MAG_00004__testmultiplegenomes.RAST.CDS.690.
- NADPH + O2 + H+ + Phenylacetyl-CoA => H2O + NADP + 2-(1,2-Epoxy-1,2-dihydrophenyl)acetyl-CoA in the cytosol_0. phenylacetyl CoA oxygen oxidoreductase 1 2 epoxidizing (EC 1.14.13.149), encoded by Shewanella_hanedai_NWS_MAG_00004__testmultiplegenomes.RAST.CDS.700 or Shewanella_hanedai_NWS_MAG_00004__testmultiplegenomes.RAST.CDS.696 or Shewanella_hanedai_NWS_MAG_00004__testmultiplegenomes.RAST.CDS.698 or Shewanella_hanedai_NWS_MAG_00004__testmultiplegenomes.RAST.CDS.697 or Shewanella_hanedai_NWS_MAG_00004__testmultiplegenomes.RAST.CDS.699.
- H2O + Oxopent-4-enoate => 4-Hydroxy-2-oxovalerate in the cytosol_0. 2-oxopent-4-enoate hydratase (EC 4.2.1.80), encoded by Shewanella_hanedai_NWS_MAG_00004__testmultiplegenomes.RAST.CDS.388.
- 2-Oxoglutarate + L-Phenylalanine <=> L-Glutamate + Phenylpyruvate in the cytosol_0. L-Phenylalanine:2-oxoglutarate aminotransferase (EC 2.6.1.1, 2.6.1.5, 2.6.1.57), encoded by Shewanella_hanedai_NWS_MAG_00004__testmultiplegenomes.RAST.CDS.1976 or Shewanella_hanedai_NWS_MAG_00004__testmultiplegenomes.RAST.CDS.803.
- O2 + Phenylpyruvate => CO2 + 2-Hydroxyphenylacetate in the cytosol_0. Phenylpyruvate:oxygen oxidoreductase (hydroxylating,decarboxylating) (EC 1.13.11.27), encoded by Shewanella_hanedai_NWS_MAG_00004__testmultiplegenomes.RAST.CDS.2378.